Organism: Oryza glaberrima. PlantSEED functional roles with their genes and reactions; genes were assigned by protein similarity to curated Arabidopsis enzymes.

Xylose isomerase (EC 5.3.1.5)
  genes: ORGLA07G0200700
  alpha-D-Xylose <=> D-Lyxulose
  beta-D-Xylose <=> D-Lyxulose
Xylulose kinase (EC 2.7.1.17)
  genes: ORGLA07G0096300, LOC127780411 (ORGLA07G0184900)
  ATP + D-Lyxulose <=> ADP + H+ + D-Xylulose5-phosphate

PlantSEED subsystem: Xylose utilization.
Class: Carbohydrates
MetaCyc pathways covered: D-xylose degradation I